Chaetoceros_gracilis_photo (zimmermann-kogadeeva-group/Practical_Metabolic_modelling): Thiamine metabolism
Organism: Chaetoceros neogracilis
8 reactions and 3 genes.
The model file names no subsystems; reactions are grouped by the subsystem or pathway that their identifiers have in BiGG, VMH, KEGG or MetaCyc, so a group may be only a fragment of its pathway.

reaction | equation | compartment | EC | gene rule | PMID
HMPK_h: Thiaminase | 4-Amino-5-hydroxymethyl-2-methylpyrimidine + ATP -> 4-Amino-2-methyl-5-phosphomethylpyrimidine + ADP + H+ | cytosol | - | g6478_t1 | -
PMPK: Phosphomethylpyrimidine kinase | ATP + 4-Amino-2-methyl-5-phosphomethylpyrimidine -> ADP + 2-Methyl-4-amino-5-hydroxymethylpyrimidine diphosphate | cytosol | 2.7.4.7 | - | -
TPPP: Thiamin_phosphate pyrophosphorylase | 4 Methyl 5 2 phosphoethyl thiazole + H+ + 2-Methyl-4-amino-5-hydroxymethylpyrimidine diphosphate -> Diphosphate + Thiamin monophosphate | cytosol | - | - | -
TMPPH: thiamin monophosphate phosphohydrolase | Thiamin monophosphate + H2O -> Thiamine + Phosphate | cytosol | - | - | -
TMDPK: Thiamine diphosphokinase | ATP + Thiamine -> AMP + H+ + Thiamin diphosphate | cytosol | 2.7.6.2 | g4124_t1 | -
TMDPPK: Thiamine diphosphate kinase | ATP + Thiamin diphosphate -> ADP + Thiamin triphosphate | cytosol | 2.7.4.15, 2.7.6.2 | g4124_t1 | -
TMN: Thiaminase | H2O + Thiamine -> 4-Amino-5-hydroxymethyl-2-methylpyrimidine + 4 Methyl 5 2 hydroxyethyl thiazole + H+ | cytosol | 3.5.99.2 | g6721_t1 | -
HETZK_1: Hydroxyethylthiazole kinase | ATP + 4 Methyl 5 2 hydroxyethyl thiazole -> H+ + ADP + 4 Methyl 5 2 phosphoethyl thiazole | cytosol | - | - | -